# RNA biosynthesis > RNA polymerase II-dependent transcription > transcription co-activation > TAF module shared with SAGA/TFIId complexes > component TAF12

Organism: Eragrostis curvula
Source: MapMan bin assignment (PLAZA 5.0)

Genes assigned to this bin (2):
- EJB05_18368
- EJB05_18465

Identifier: 15.3.4.1.5
Parent bin: RNA biosynthesis > RNA polymerase II-dependent transcription > transcription co-activation > TAF module shared with SAGA/TFIId complexes
